Organism: Pantoea rodasii. Proteins placed by automatic annotation (unreviewed entries).

Member. Genes: rpe (PRCB_09930, A0A2M9WDV5), alsE (PRCB_08310, A0A2M9WGL4)
  D-allulose 6-phosphate = keto-D-fructose 6-phosphate [RHEA:28426]

Pathway: D-allose degradation (carbohydrate degradation) in Pantoea rodasii.
